L-valine biosynthesis in Stappia sediminis

Class: Amino-acid biosynthesis. Proteins placed by automatic annotation (unreviewed entries).

Sub-pathway: L-valine from pyruvate
Step 1 of 4: acetolactate synthase (EC 2.2.1.6). Genes: ilvN (GR183_01720, A0A7X3LR73), GR183_01725 (A0A7X3LR77)
  2 pyruvate + H(+) = (2S)-2-acetolactate + CO2 [RHEA:25249]
Step 2 of 4: ketol-acid reductoisomerase (NADP(+)) (EC 1.1.1.86); ketol-acid reductoisomerase [NAD(P)(+)] (EC 1.1.1.383). Genes: ilvC (GR183_01550, A0A7X3LR67)
  (2R)-2,3-dihydroxy-3-methylbutanoate + NADP(+) = (2S)-2-acetolactate + NADPH + H(+) [RHEA:22068]
  (2R,3R)-2,3-dihydroxy-3-methylpentanoate + NADP(+) = (S)-2-ethyl-2-hydroxy-3-oxobutanoate + NADPH + H(+) [RHEA:13493]
Step 3 of 4: dihydroxy-acid dehydratase (EC 4.2.1.9). Genes: ilvD (GR183_12140, A0A7X3S8E0)
  (2R)-2,3-dihydroxy-3-methylbutanoate = 3-methyl-2-oxobutanoate + H2O [RHEA:24809]
  (2R,3R)-2,3-dihydroxy-3-methylpentanoate = (S)-3-methyl-2-oxopentanoate + H2O [RHEA:27694]
Step 4 of 4: branched-chain-amino-acid transaminase (EC 2.6.1.42). Genes: ilvE (GR183_00505, A0A7X3LQR4)
  L-leucine + 2-oxoglutarate = 4-methyl-2-oxopentanoate + L-glutamate [RHEA:18321]
  L-valine + 2-oxoglutarate = 3-methyl-2-oxobutanoate + L-glutamate [RHEA:24813]
  L-isoleucine + 2-oxoglutarate = (S)-3-methyl-2-oxopentanoate + L-glutamate [RHEA:24801]
